Organism: Rarobacter faecitabidus. Proteins placed by automatic annotation (unreviewed entries).

Sub-pathway: L-valine from pyruvate
Step 1 of 4: acetolactate synthase (EC 2.2.1.6). Genes: FB461_1374 (A0A542ZWW8), FB461_1373 (A0A542ZXB5)
  2 pyruvate + H(+) = (2S)-2-acetolactate + CO2 [RHEA:25249]
Step 2 of 4: ketol-acid reductoisomerase (NADP(+)) (EC 1.1.1.86); ketol-acid reductoisomerase [NAD(P)(+)] (EC 1.1.1.383). Genes: ilvC (FB461_1372, A0A542ZX25)
  (2R)-2,3-dihydroxy-3-methylbutanoate + NADP(+) = (2S)-2-acetolactate + NADPH + H(+) [RHEA:22068]
  (2R,3R)-2,3-dihydroxy-3-methylpentanoate + NADP(+) = (S)-2-ethyl-2-hydroxy-3-oxobutanoate + NADPH + H(+) [RHEA:13493]
Step 3 of 4: dihydroxy-acid dehydratase (EC 4.2.1.9). Genes: ilvD (FB461_1496, A0A542ZX78)
  (2R,3R)-2,3-dihydroxy-3-methylpentanoate = (S)-3-methyl-2-oxopentanoate + H2O [RHEA:27694]
  (2R)-2,3-dihydroxy-3-methylbutanoate = 3-methyl-2-oxobutanoate + H2O [RHEA:24809]
Step 4 of 4: branched-chain-amino-acid transaminase (EC 2.6.1.42). Genes: FB461_1364 (A0A542ZWV7)
  L-valine + 2-oxoglutarate = 3-methyl-2-oxobutanoate + L-glutamate [RHEA:24813]
  L-leucine + 2-oxoglutarate = 4-methyl-2-oxopentanoate + L-glutamate [RHEA:18321]
  L-isoleucine + 2-oxoglutarate = (S)-3-methyl-2-oxopentanoate + L-glutamate [RHEA:24801]

Pathway: L-valine biosynthesis (amino-acid biosynthesis) in Rarobacter faecitabidus.
